AGORA2 Fusobacterium periodonticum ATCC 33693, a genome-scale metabolic model of Fusobacterium periodonticum ATCC 33693: subsystems with one or two reactions

Toluene degradation
- (Hydroxymethylphenyl)succinyl-CoA + Nicotinamide adenine dinucleotide <-> Benzoylsuccinyl-CoA + proton + Nicotinamide adenine dinucleotide - reduced in the cytosol. (3S)-3-Hydroxyacyl-CoA:NAD+ oxidoreductase, encoded by FUSPEROL_RS11980.
- 4-Methylmuconolactone <-> 3-Methylmuconolactone in the cytosol. 4-Carboxymethyl-4-methylbut-2-en-1,4-olide methylmutase, encoded by purE.

Carbon fixation pathways in prokaryotes
- 3-hydroxypropanoyl-CoA(4-) <-> Water + acryloyl-CoA(4-) in the cytosol. 3-Hydroxypropionyl-CoA hydro-lyase, encoded by FUSPEROL_RS11975 or FUSPEROL_RS04645.

Plant polysaccharide degradation
- Apigenin 7-O-beta-D-glucoside + UDP-apiose <-> Apigenin 7-O-[beta-D-apiosyl-(1->2)-beta-D-glucoside] + proton + UDP in the cytosol. UDP-apiose:apigenin 7-O-beta-D-glucoside 2-O-beta-D-apiofuranosyltransferase, encoded by tgt.
- Water + Raffinose -> D-Fructose + Melibiose in the cytosol. raffinose hydrolyzing enzyme (EC 3.2.1.26), encoded by FUSPEROL_RS06045 or FUSPEROL_RS06040.

Steroid metabolism
- Acetyl-CoA + cortisol <-> Coenzyme A + Hydrocortisone acetate in the cytosol. Acetyl-CoA:cortisol O-acetyltransferase, encoded by epsC.
- 25(S)-trihydroxycoprostanoyl-CoA + Nicotinamide adenine dinucleotide <-> 3a,7a-Dihydroxy-5b-24-oxocholestanoyl-CoA + proton + Nicotinamide adenine dinucleotide - reduced in the cytosol. 3alpha,7alpha,24-trihydroxy-5beta-cholestanoyl-CoA oxidoreductase (NAD), encoded by FUSPEROL_RS11980.

Urea cycle
- L-arginine + Water -> Ornithine + Urea in the cytosol. Arginase (EC 3.5.3.1), encoded by FUSPEROL_RS02405.
- L-Glutamate 5-semialdehyde -> 1-Pyrroline-5-carboxylate + Water + proton in the cytosol. L-Glutamate 5-Semialdehyde Dehydratase (Spontaneous), no gene assigned.

Atrazine degradation
- Biuret + Water <-> Allophanate + Ammonium in the cytosol. biuret amidohydrolase, encoded by def or def.
- Biuret + Water + proton <-> Carbon dioxide + Ammonium + Urea in the cytosol. Biuret amidohydrolase, encoded by def or def.

C5-branched dibasic acid metabolism
- (3S)-Citryl-CoA <-> Acetyl-CoA + proton + Oxaloacetate in the cytosol. (3S)-citryl-CoA oxaloacetate-lyase (acetyl-CoA-forming), encoded by FUSPEROL_RS01185.

Benzoate degradation
- 4-Carboxy-2-hydroxymuconate semialdehyde + Water <-> 4-Carboxy-2-oxo-4-pentenoate + Formate + proton in the cytosol. 4-Carboxy-2-hydroxymuconate semialdehyde Hydrolase, encoded by cbiG.

Nicotine degradation
- 2,6-Dihydroxypseudooxynicotine + Water <-> 2,6-Dihydroxypyridine + 4-Methylaminobutyrate + proton in the cytosol. 2,6-dihydroxypseudooxynicotine hydrolase, encoded by cbiG.

Alkaloid synthesis
- ecgonine <-> pseudoecgonine in the cytosol. Ecgonine Isomerase, cytoplasmic, encoded by orr.

Methane metabolism
- alpha,beta-Dihydroxyethyl-ThDP + formaldehyde <-> glycerone + proton + Thiamine diphosphate in the cytosol. alpha,beta-Dihydroxyethyl-TPP:formaldehyde glycolaldehydetransferase, encoded by FUSPEROL_RS00605 or dxs.
- formaldehyde + D-xylulose 5-phosphate(2-) <-> glycerone + Glyceraldehyde 3-phosphate in the cytosol. D-Xylulose-5-phosphate:formaldehyde glycolaldehydetransferase, encoded by FUSPEROL_RS00605 or dxs.

Nitrogen metabolism
- 6 Reduced ferredoxin + 4 proton + 2 Nitrite -> 6 Oxidized ferredoxin + 4 Water + 2 Ammonium in the cytosol. Ferredoxin--nitrite reductase, irreversible, encoded by FUSPEROL_RS06780.
- Water + Nicotinamide adenine dinucleotide + Ammonium <-> 2 proton + Hydroxylamine + Nicotinamide adenine dinucleotide - reduced in the cytosol. NADH:hydroxylamine oxidoreductase, encoded by hcp or hcp.

Squalene and cholesterol synthesis
- Farnesyl diphosphate <-> alpha-Farnesene + Diphosphate in the cytosol. (2E,6E)-farnesyl-diphosphate diphosphate-lyase(alpha-farnesene-forming), encoded by aroC or aroC.

Ascorbate and aldarate metabolism
- D-Galactarate -> 5-Dehydro-4-deoxy-D-glucarate + Water in the cytosol. galactarate dehydratase (EC 4.2.1.42), encoded by FUSPEROL_RS04640 or WP_005975475.1 or FUSPEROL_RS04640 or FUSPEROL_RS11330.
- L-gulono-1,4-lactone + Water <-> L-gulonate + proton in the cytosol. L-Gulono-1,4-lactone lactonohydrolase, encoded by pth.

tRNA Charging
- L-Glutamyl-tRNA(Glu) + proton + Nicotinamide adenine dinucleotide phosphate - reduced -> L-Glutamate 1-semialdehyde + Nicotinamide adenine dinucleotide phosphate + tRNA (Glu) in the cytosol. glutamyl-tRNA reductase (EC 1.2.1.70), encoded by hemA or hemA.
- ATP + L-glutamate + tRNA (Glu) -> AMP + L-Glutamyl-tRNA(Glu) + Diphosphate in the cytosol. Glutamyl-tRNA synthetase (EC 6.1.1.17), encoded by gltX.

Geraniol degradation
- Water + Nicotinamide adenine dinucleotide + trans-Citral <-> Geranic acid + 2 proton + Nicotinamide adenine dinucleotide - reduced in the cytosol. geranial:NAD+ oxidoreductase, encoded by asd or WP_039984556.1.
- 3-Hydroxy-5-methylhex-4-enoyl-CoA + Nicotinamide adenine dinucleotide <-> 5-Methyl-3-oxo-4-hexenoyl-CoA + proton + Nicotinamide adenine dinucleotide - reduced in the cytosol. 3-hydroxy-5-methylhex-4-enoyl-CoA:NAD+ oxidoreductase, encoded by FUSPEROL_RS11980.

Tetrahydrobiopterin metabolism
- GTP + Water -> 7,8-dihydroneopterin 3-triphosphate(4-) + Formate + proton in the cytosol. GTP Cyclohydrolase I (EC 3.5.4.16), encoded by 546275.3.34_1.peg.

Xylene degradation
- 2-Hydroxy-6-oxo-7-methylocta-2,4-dienoate + Water <-> proton + Isobutyrate, 2-Methylpropanoate + 2-Oxopent-4-enoate in the cytosol. 2-Hydroxy-6-oxo-7-methylocta-2,4-dienoate acylhydrolase, encoded by cbiG.
- Acetate + proton + 2-Oxopent-4-enoate <-> 2-Hydroxy-6-oxo-hept-2,4-dienoate + Water in the cytosol. 2-hydroxymuconic semi-aldehyde (m-xylene), encoded by cbiG.

Sphingolipid metabolism
- Water + sphingomyelin betaine -> choline phosphate(1-) + N-acylsphingosine + proton in the cytosol. Sphingomyelin Phosphodiesterase (EC 3.1.4.12), encoded by FUSPEROL_RS03340.
- N-acylsphingosine + UDPglucose -> D-glucosyl-N-acylsphingosine + proton + UDP in the cytosol. Ceramide Glucosyltransferase (EC 2.4.1.80), encoded by FUSPEROL_RS02015.

Arachidonic acid metabolism
- 5(S)-HPETE(1-) + 2 Reduced glutathione -> 5(S)-HETE + Oxidized glutathione + Water in the cytosol. Glutathione Peroxidase (EC 1.11.1.9), encoded by FUSPEROL_RS01595.

Biosynthesis of siderophore group nonribosomal peptides
- Water + Isochorismate -> 2,3-Dihydro-2,3-dihydroxybenzoate + Pyruvate in the cytosol. isochorismatase (EC 3.3.2.1), encoded by FUSPEROL_RS08735 or FUSPEROL_RS08735.
- Isochorismate -> Pyruvate + Salicylic acid, o-Hydroxybenzoic acid in the cytosol. Isochorismate pyruvate-lyase (salicylate-forming) (EC 4.1.99.-), encoded by FUSPEROL_RS11920 or FUSPEROL_RS11920.

Taurine and hypotaurine metabolism
- L-cysteate(1-) + proton -> Carbon dioxide + Taurine in the cytosol. 3-Sulfoalanine Carboxy-Lyase (EC 4.1.1.15, 4.1.1.29), encoded by FUSPEROL_RS02405.

Histone phosphorylation
- Protein serine <-> [Protein]-D-serine in the cytosol. [Protein]-L-serine epimerase, encoded by FUSPEROL_RS01320 or FUSPEROL_RS01320 or murI or murI.
- ATP + Protein histidine -> ADP + proton + Protein N-pros-phosphohistidine in the cytosol. ATP:protein-L-histidine N(pi)-phosphotransferase, encoded by FUSPEROL_RS06010 or FUSPEROL_RS06010.

Limonene and pinene degradation
- cis-2-Methyl-5-isopropylhexa-2,5-dienal + Water + Nicotinamide adenine dinucleotide <-> cis-2-Methyl-5-isopropylhexa-2,5-dienoic acid + 2 proton + Nicotinamide adenine dinucleotide - reduced in the cytosol. cis-2-Methyl-5-isopropylhexa-2,5-dienal dehydrogenase, encoded by WP_039984556.1 or asd.
- Water + Nicotinamide adenine dinucleotide + trans-2-Methyl-5-isopropylhexa-2,5-dienal <-> 2 proton + Nicotinamide adenine dinucleotide - reduced + trans-2-Methyl-5-isopropylhexa-2,5-dienoic acid in the cytosol. trans-2-Methyl-5-isopropylhexa-2,5-dienal dehydrogenase, encoded by asd or WP_039984556.1.

Naphthalene degradation
- 2-Methylnaphthalene + Fumarate -> Naphthyl-2-methyl-succinic acid in the cytosol. Spore photoproduct lyase (EC 4.1.99.-), encoded by FUSPEROL_RS11920 or FUSPEROL_RS11920.

Unassigned
- proton + Oxaloacetate -> Carbon dioxide + Pyruvate in the cytosol. Oxaloacetate Decarboxylase (EC 1.1.1.38, 1.1.1.40, 4.1.1.-, 4.1.1.3), encoded by FUSPEROL_RS09140 or FUSPEROL_RS09135.
- ATP + D-glycerate -> 3-Phospho-D-glycerate + ADP + proton in the cytosol. ATP:(R)-Glycerate 3-Phosphotransferase Ec:2.7.1.31, encoded by FUSPEROL_RS08925.

Oxalate metabolism
- ATP + Coenzyme A + proton + oxalate(2-) <-> AMP + oxalyl-CoA + Diphosphate in the cytosol. Oxalate:CoA ligase (AMP-forming) (EC 6.2.1.8), encoded by cbiB.

Cyanoamino acid metabolism
- (Z)-Phenylacetaldehyde oxime <-> Benzyl cyanide + Water in the cytosol. (Z)-phenylacetaldehyde-oxime hydro-lyase, encoded by FUSPEROL_RS02940 or FUSPEROL_RS02940 or orr or alr or alr.

Oxidative phosphorylation
- Water + Diphosphate -> proton + 2 hydrogenphosphate in the cytosol. Inorganic Diphosphatase (EC 3.6.1.1), encoded by FUSPEROL_RS05495 or (FUSPEROL_RS07125 or FUSPEROL_RS07125 or FUSPEROL_RS05495).

Carbon fixation in photosynthetic organisms
- Water + Sedoheptulose 1,7-bisphosphate -> hydrogenphosphate + Sedoheptulose 7-phosphate in the cytosol. Sedoheptulose 1,7-bisphosphate 1-phosphohydrolase, encoded by gmhB.

Selenoamino acid metabolism
- Water + Se-Adenosylselenohomocysteine -> Adenosine + Selenohomocysteine in the cytosol. Se-Adenosylselenohomocysteine Hydrolase (EC 3.3.1.1), encoded by FUSPEROL_RS08735 or FUSPEROL_RS08735.

ROS detoxification
- Hydrogen peroxide + Reduced thioredoxin -> 2 Water + Oxidized thioredoxin in the cytosol. hydrogen peroxide reductase (thioredoxin) (EC 1.11.1.7), encoded by FUSPEROL_RS04060 or FUSPEROL_RS06775 or trxA or FUSPEROL_RS07085.

Others
- ATP + Dephospho-CoA + proton <-> Adenine + 2-(5-triphosphoribosyl)-3-dephospho-CoA in the cytosol. triphosphoribosyl-dephospho-CoA synthase, encoded by upp or pyrR or upp.
- Water + Peptide-L-methionine + Oxidized thioredoxin <-> Peptide-L-methionine (R)-S-oxide + Reduced thioredoxin in the cytosol. Peptide-methionine thioredoxin-disulfide S-oxidoreductase, encoded by msrB or msrAB.